Photosystem I in Sedimentisphaera salicampi ST-PulAB-D4

Genome GCF_002117005.1 (Planctomycetota); 1 of 17 orthologous groups present.

- Ycf37, Photosystem I assembly protein Ycf37, contains TPR repeats (COG5714): STSP1_RS10765 (WP_085756333.1, 464 aa)
Not found in this genome: PsaA (COG5701), PsaB (COG5702), PsaC (COG5703), PsaD (COG5704), PsaE (COG5705), PsaF (COG5706), PsaI (COG5707), PsaJ (COG5708), PsaK (COG5709), PsaL (COG5710), PsaM (COG5711), Ycf4 (COG5712), Ycf3 (COG5713), Ycf33 (COG5715), LHCA5 (COG5743), PsaX (COG5745)
